Organism: Lotus japonicus
Source: MapMan bin assignment (PLAZA 5.0)

Genes assigned to this bin (1):
- Lj3g0023683

MapMan bin: RNA biosynthesis > transcriptional regulation > transcriptional repression > transcriptional co-repressor (ECAP)
Identifier: 15.5.51.2
Parent bin: RNA biosynthesis > transcriptional regulation > transcriptional repression
